Pyrimidine biosynthesis in Aliamphritea ceti KCTC 42154

Genome GCF_024347215.1 (Gammaproteobacteria); 10 of 10 orthologous groups present.

- PyrB, Asparta (COG0540; Hte carbamoyltransferase, catalytic subunit): OCU49_RS22055 (WP_261842667.1, 338 aa)
- PyrC, Dihydroorotase (COG0418; EC 3.5.2.3): OCU49_RS07275 (WP_261844317.1, 344 aa)
  (S)-dihydroorotate + H2O = N-carbamoyl-L-aspartate + H(+)
- AllB, Dihydroorotase (COG0044; EC 3.5.2.3): OCU49_RS19370 (WP_261842186.1, 444 aa), OCU49_RS22060 (WP_261842668.1, 425 aa)
  (S)-dihydroorotate + H2O = N-carbamoyl-L-aspartate + H(+)
- PyrD, Dihydroorotate dehydrogenase (COG0167; EC 1.3.5.2): OCU49_RS14435 (WP_261841265.1, 342 aa)
  (S)-dihydroorotate + a quinone = orotate + a quinol
- PyrE, Orotate phosphoribosyltransferase (COG0461; EC 2.4.2.10): OCU49_RS00815 (WP_261843133.1, 213 aa)
  orotidine 5'-phosphate + diphosphate = orotate + 5-phospho-alpha-D-ribose 1-diphosphate
- PyrF, Orotidine-5'-phosphate decarboxylase (COG0284; EC 4.1.1.23): OCU49_RS05935 (WP_261844061.1, 234 aa)
  orotidine 5'-phosphate + H(+) = UMP + CO2
- Adk, Adenylate kinase (COG0563; EC 2.7.4.3): OCU49_RS05740 (WP_261844023.1, 218 aa), OCU49_RS15150 (WP_261841394.1, 171 aa)
  AMP + ATP = 2 ADP
- PyrH, Uridylate kinase (COG0528; EC 2.7.4.22): OCU49_RS03935 (WP_261843692.1, 253 aa)
  UMP + ATP = UDP + ADP
- Ndk, Nucleoside diphosphate kinase (COG0105; EC 2.7.4.6): OCU49_RS05540 (WP_261843988.1, 135 aa)
  (1) a ribonucleoside 5'-diphosphate + ATP = a ribonucleoside 5'-triphosphate + ADP. (2) a 2'-deoxyribonucleoside 5'-diphosphate + ATP = a 2'-deoxyribonucleoside 5'-triphosphate + ADP
- PyrG, CTP synthase (UTP-ammonia lyase) (COG0504; EC 6.3.4.2): OCU49_RS04010 (WP_261843705.1, 543 aa)
  UTP + L-glutamine + ATP + H2O = CTP + L-glutamate + ADP + phosphate + 2 H(+)
